Nitrogen metabolism in Pseudarthrobacter chlorophenolicus A6
Subsystem of EMBL GEMs Pseudarthrobacter chlorophenolicus A6, a genome-scale metabolic model of Pseudarthrobacter chlorophenolicus A6. It holds 7 reactions and 7 genes.
The model file names no subsystems; reactions are grouped by the subsystem or pathway that their identifiers have in BiGG, VMH, KEGG or MetaCyc, so a group may be only a fragment of its pathway.

- Allantoin + H2O -> Allantoate + H+ in the cytosol. Allantoinase (EC 3.5.2.5), encoded by WP_015938591.1.
- CO2 + 5,10-Methylenetetrahydrofolate + NADH + Ammonium -> Glycine + NAD+ + 5,6,7,8-Tetrahydrofolate in the cytosol. GLYCL 2 (EC 2.1.2.10), encoded by WP_015936101.1.
- CO2 + H2O <-> Carbonic acid in the cytosol. Carboxylic acid dissociation, encoded by WP_015936467.1 or WP_015937036.1.
- NADH + 2 Nitric oxide + 2 O2 -> H+ + NAD+ + 2 Nitrate in the cytosol. Nitric oxide dioxygenase (EC 1.14.12.17), encoded by WP_015936035.1 or WP_015937538.1 or WP_015938872.1.
- NADPH + 2 Nitric oxide + 2 O2 -> H+ + NADP+ + 2 Nitrate in the cytosol. Nitric oxide dioxygenase (EC 1.14.12.17), encoded by WP_015936035.1 or WP_015937538.1 or WP_015938872.1.
- 3 Ubiquinol-8 [cytosol] + 2 H+ [periplasm] + Nitrite [periplasm] -> 3 Ubiquinone-8 [cytosol] + 2 H2O [periplasm] + Ammonium [periplasm]. Nitrite Reductase (Ubiquinole-8, periplasm), no gene assigned.
- 2 H+ + H2O + (-)-Ureidoglycolate -> CO2 + Glyoxylate + 2 Ammonium in the cytosol. Ureidoglycolate hydrolase (EC 3.5.3.19), no gene assigned.

Genes: WP_015938591.1, WP_015936101.1, WP_015936467.1, WP_015937036.1, WP_015936035.1, WP_015937538.1, WP_015938872.1